A KEGG organism pathway
Organism: Homoserinibacter sp. YIM 151385 (Prokaryotes > Bacteria > Actinomycetota > Homoserinibacter)
Genes are placed on KEGG's reference pathway by orthology. The organism may not use every step.
Only part of this genome's gene assignments is listed here.

Interactions and regulation (reference wiring, genes placed by orthology):
* Key: -> activation, -| inhibition, => induced expression, =| repressed expression, --- binding, -+- dissociation, ..> indirect effect, -/- lost interaction, ... state change.
* OF852_03275 [fruK]/OF852_13320 [fruK] is linked to beta-D-Fructose 1,6-bisphosphate (relation type not given)
* Mannitol is linked to OF852_03260 [cmtB]/OF852_03270 [mtlA] (relation type not given)
* OF852_03260 [cmtB]/OF852_03270 [mtlA] is linked to D-Mannitol 1-phosphate (relation type not given)
* Ascorbate is linked to the complex of OF852_07640 [ulaC] + OF852_07635 [ulaB] (relation type not given)
* The complex of OF852_07640 [ulaC] + OF852_07635 [ulaB] is linked to L-Ascorbate 6-phosphate (relation type not given)

Genes:
* OF852_03275: 1-phosphofructokinase family hexose kinase [K00882; EC 2.7.1.56]
* OF852_13320: PfkB family carbohydrate kinase [K00882; EC 2.7.1.56]
* OF852_03260: PTS sugar transporter subunit IIA [K02798; EC 2.7.1.197]
* OF852_03270: PTS transporter subunit EIIC [K02800; EC 2.7.1.197]
* OF852_07640: PTS sugar transporter subunit IIA [K02821; EC 2.7.1.194]
* OF852_07635: PTS sugar transporter subunit IIB [K02822; EC 2.7.1.194]
* ptsP (OF852_07740): phosphoenolpyruvate-protein phosphotransferase (PTS system enzyme I) [K08483; EC 2.7.3.9]

This pathway is Phosphotransferase system (PTS) - Homoserinibacter sp. YIM 151385.
KEGG pathway hom02060
Class: Environmental Information Processing > Membrane transport
